EMBL GEMs Tsukamurella pseudospumae JCM 13375: 4 hydroxyphenylacetate catabolism
Organism: Tsukamurella pseudospumae JCM 13375
5 reactions and 4 genes.
The model file names no subsystems; reactions are grouped by the subsystem or pathway that their identifiers have in BiGG, VMH, KEGG or MetaCyc, so a group may be only a fragment of its pathway.

1. 4 hydroxyphenylacetate 3 monooxygenase nadh, EC 1.14.14.9
   H+ + NADH + O2 + 4-Hydroxyphenylacetate => H2O + NAD+ + 3-4-Dihydroxyphenylacetate  (cytosol)
   Genes: WP_068574098.1

2. 3 4 dihydroxyphenylacetate 2 3 dioxygenase, EC 1.13.11.15
   O2 + 3-4-Dihydroxyphenylacetate => H+ + 2-Hydroxy-5-carboxymethylmuconate-Semialdehyde  (cytosol)

3. 4 carboxy 2 hydroxymuconate 6 semialdehyde dehydrogenase, EC 1.2.1.60
   H2O + NAD+ + 2-Hydroxy-5-carboxymethylmuconate-Semialdehyde => 2 H+ + NADH + 5-Carboxymethyl-2-hydroxymuconate  (cytosol)
   Genes: WP_068570283.1

4. 5 carboxymethyl 2 hydroxymuconate delta isomerase, EC 5.3.3.10
   5-Carboxymethyl-2-hydroxymuconate => 5-Carboxy-2-oxohept-3-enedioate  (cytosol)

5. 5 carboxy 2 oxohept 3 enedioate decarboxylation
   H+ + 5-Carboxy-2-oxohept-3-enedioate => CO2 + 2-Hydroxyhepta-2-4-dienedioate  (cytosol)
   Genes: WP_068743189.1 or WP_068744543.1

Genes: WP_068570283.1, WP_068574098.1, WP_068743189.1, WP_068744543.1